Lysosome - Alligator mississippiensis (American alligator)
KEGG pathway amj04142
Organism: Alligator mississippiensis (American alligator) (Eukaryotes > Animals > Reptiles > Crocodylia)
Derived from the reference map by orthology, which does not show that the pathway is active here.
Class: Cellular Processes > Transport and catabolism

Lysosomes are membrane-delimited organelles in animal cells serving as the cell's main digestive compartment to which all sorts of macromolecules are delivered for degradation. They contain more than 40 hydrolases in an acidic environment (pH of about 5). After synthesis in the ER, lysosomal enzymes are decorated with mannose-6-phosphate residues, which are recognized by mannose-6-phosphate receptors in the trans-Golgi network. They are packaged into clathrin-coated vesicles and are transported to late endosomes. Substances for digestion are acquired by the lysosomes via a series of processes including endocytosis, phagocytosis, and autophagy.

[Genes]
- ATP6V0A1 (102572518): ATPase H+ transporting V0 subunit a1 [K02154]
- ATP6V0A4 (106736679): ATPase H+ transporting V0 subunit a4 [K02154]
- ATP6V0A2 (102569694): ATPase H+ transporting V0 subunit a2 [K02154]
- TCIRG1 (102559672): T-cell immune regulator 1, ATPase H+ transporting V0 subunit a3 [K02154]
- ATP6V0D2 (102566859): ATPase H+ transporting V0 subunit d2 [K02146]
- ATP6V0D1 (106736986): ATPase H+ transporting V0 subunit d1 [K02146]
- ATP6V1H (102570066): ATPase H+ transporting V1 subunit H [K02144]
- 102572825: V-type proton ATPase subunit S1 [K03662]
- ATP6AP1 (102570085): ATPase H+ transporting accessory protein 1 [K03662]
- ATP6V0C (102573788): ATPase H+ transporting V0 subunit c [K02155]
- ATP6V0B (102557934): ATPase H+ transporting V0 subunit b [K03661]
- DMXL1 (102566897): Dmx like 1 [K24155]
- DMXL2 (106736646): Dmx like 2 [K24155]
- WDR7 (102570892): WD repeat domain 7 [K24738]
- NCOA7 (102559172): nuclear receptor coactivator 7 [K25442]
- CTSA (102564952): cathepsin A [K13289; EC 3.4.16.5]
- 102572879: lysosomal protective protein [K13289; EC 3.4.16.5]
- CTSB (102573171): cathepsin B [K01363; EC 3.4.22.1]
- CTSC (102576717): cathepsin C [K01275; EC 3.4.14.1]
- CTSD (102558679): cathepsin D [K01379; EC 3.4.23.5]
- NAPSA (102576563): cathepsin D [K01379; EC 3.4.23.5]
- CTSE (102567770): cathepsin E [K01382; EC 3.4.23.34]
- NOTS (102566566): cathepsin E-A [K01382; EC 3.4.23.34]
- CTSF (102558774): cathepsin F [K01373; EC 3.4.22.41]
- 102561787: chymase-like [K01319; EC 3.4.21.20]
- GZMM (102567538): granzyme M [K01319; EC 3.4.21.20]
- CTSG (102570566): mast cell protease 1A [K01319; EC 3.4.21.20]
- 109283684: cathepsin G-like [K01319; EC 3.4.21.20]
- 102562017: mast cell protease 3 [K01319; EC 3.4.21.20]
- CTSH (102564481): cathepsin H [K01366; EC 3.4.22.16]
- CTSK (109281035): cathepsin K [K01371; EC 3.4.22.38]
- CTSL (102572965): cathepsin L [K01365; EC 3.4.22.15]
- 102560893: cathepsin L1 [K01365; EC 3.4.22.15]
- CTSO (102566412): cathepsin O [K01374; EC 3.4.22.42]
- 109283982: cathepsin S-like [K01368; EC 3.4.22.27]
- CTSS (102562033): cathepsin S [K01368; EC 3.4.22.27]
- CTSW (106738633): cathepsin W [K08569; EC 3.4.22.-]
- CTSZ (102561646): cathepsin Z [K08568; EC 3.4.18.1]
- LGMN (102570177): legumain [K01369; EC 3.4.22.34]
- TPP1 (102560569): tripeptidyl peptidase 1 [K01279; EC 3.4.14.9]
- GLA (102565208): galactosidase alpha [K01189; EC 3.2.1.22]
- GLB1 (102567630): galactosidase beta 1 [K12309; EC 3.2.1.23]
- GAA (102577078): glucosidase alpha, acid [K12316; EC 3.2.1.20]
- 102572123: lysosomal alpha-glucosidase-like [K12316; EC 3.2.1.20]
- 102572708: glucosylceramidase [K01201; EC 3.2.1.45]
- GBA1 (102565590): glucosylceramidase [K01201; EC 3.2.1.45]
- 106739741: glucosylceramidase-like [K01201; EC 3.2.1.45]
- IDUA (102565029): iduronidase, alpha-L- [K01217; EC 3.2.1.76]
- NAGA (102561061): alpha-N-acetylgalactosaminidase [K01204; EC 3.2.1.49]
- NAGLU (102568142): N-acetyl-alpha-glucosaminidase [K01205; EC 3.2.1.50]
- GALC (102575324): galactosylceramidase [K01202; EC 3.2.1.46]
- GUSB (102576515): glucuronidase beta [K01195; EC 3.2.1.31]
- FUCA2 (102575452): fucosidase, alpha-L- 2, plasma [K01206; EC 3.2.1.51]
- FUCA1 (102572793): fucosidase, alpha-L- 1, tissue [K01206; EC 3.2.1.51]
- HEXB (106737106): hexosaminidase subunit beta [K12373; EC 3.2.1.52]
- HEXA (102577099): hexosaminidase subunit alpha [K12373; EC 3.2.1.52]
- MANBA (102564843): mannosidase beta [K01192; EC 3.2.1.25]
- MAN2B1 (102562074): mannosidase alpha class 2B member 1 [K12311; EC 3.2.1.24]
- NEU1 (102572868): neuraminidase 1 [K01186; EC 3.2.1.18]
- SPAM1 (109284220): sperm adhesion molecule 1 [K01197; EC 3.2.1.35]
- HYAL4 (102574839): hyaluronidase-4 [K01197; EC 3.2.1.35]
- 102574610: hyaluronidase-1-like [K01197; EC 3.2.1.35]
- HYAL3 (102557643): hyaluronoglucosaminidase 3 [K01197; EC 3.2.1.35]
- HYAL2 (102575064): hyaluronoglucosaminidase 2 [K01197; EC 3.2.1.35]
- HYAL1 (102574830): hyaluronoglucosaminidase 1 [K01197; EC 3.2.1.35]
- ARSA (106739791): arylsulfatase A [K01134; EC 3.1.6.8]
- ARSB (106737251): arylsulfatase B [K01135; EC 3.1.6.12]
- ARSG (102567869): arylsulfatase G [K12381; EC 3.1.6.-]
- GALNS (102560299): galactosamine (N-acetyl)-6-sulfatase [K01132; EC 3.1.6.4]
- GNS (102561583): glucosamine (N-acetyl)-6-sulfatase [K01137; EC 3.1.6.14]
- IDS (102571433): iduronate 2-sulfatase [K01136; EC 3.1.6.13]
- SGSH (102576386): N-sulfoglucosamine sulfohydrolase [K01565; EC 3.10.1.1]
- 102576768: lysosomal acid lipase/cholesteryl ester hydrolase-like [K01052; EC 3.1.1.13]
- 102576001: lysosomal acid lipase/cholesteryl ester hydrolase-like [K01052; EC 3.1.1.13]
- 102565327: lysosomal acid lipase/cholesteryl ester hydrolase [K01052; EC 3.1.1.13]
- 102560328: lysosomal acid lipase/cholesteryl ester hydrolase [K01052; EC 3.1.1.13]
- 102565563: lysosomal acid lipase/cholesteryl ester hydrolase [K01052; EC 3.1.1.13]
- 102560092: lysosomal acid lipase/cholesteryl ester hydrolase [K01052; EC 3.1.1.13]
- LIPA (102562113): lipase A, lysosomal acid type [K01052; EC 3.1.1.13]
- PLA2G15 (102559717): phospholipase A2 group XV [K06129; EC 3.1.1.5]
- DNASE2B (102571694): deoxyribonuclease 2 beta [K01158; EC 3.1.22.1]
- DNASE2 (102569684): deoxyribonuclease 2, lysosomal [K01158; EC 3.1.22.1]
- ACP2 (102571780): acid phosphatase 2, lysosomal [K14410; EC 3.1.3.2]
- ACP5 (102573168): acid phosphatase 5, tartrate resistant [K14379; EC 3.1.3.2]
- SMPD1 (106740329): sphingomyelin phosphodiesterase 1 [K12350; EC 3.1.4.12]
- ASAH1 (102566045): N-acylsphingosine amidohydrolase 1 [K12348; EC 3.5.1.23]
- AGA (102565336): aspartylglucosaminidase [K01444; EC 3.5.1.26]
- 102575296: N(4)-(Beta-N-acetylglucosaminyl)-L-asparaginase [K01444; EC 3.5.1.26]
- 102570959: prosaposin [K12382]
- PSAP (102571192): prosaposin [K12382]
- GM2A (102568452): GM2 ganglioside activator [K12383]
- PPT2 (102570797): palmitoyl-protein thioesterase 2 [K01074; EC 3.1.2.22]
- PPT1 (102566224): palmitoyl-protein thioesterase 1 [K01074; EC 3.1.2.22]
- LAMP1 (102558578): lysosomal associated membrane protein 1 [K06528]
- LAMP2 (102568123): lysosomal associated membrane protein 2 [K06528]
- LAMP3 (102565192): lysosomal associated membrane protein 3 [K06562]
- CD68 (102565776): CD68 molecule [K06501]
- CD63 (102558948): CD63 molecule [K06497]
- 102560984: tetraspanin-7 [K06497]
- SCARB2 (102570343): scavenger receptor class B member 2 [K12384]
- NPC1 (102570133): NPC intracellular cholesterol transporter 1 [K12385]
- NPC2 (102559560): NPC intracellular cholesterol transporter 2 [K13443]
- CTNS (102562512): cystinosin, lysosomal cystine transporter [K12386]
- SLC17A5 (102566858): solute carrier family 17 member 5 [K12301]
- SLC11A1 (106736950): solute carrier family 11 member 1 [K12347]
- SLC11A2 (102575517): solute carrier family 11 member 2 [K21398]
- LAPTM4A (102565855): lysosomal protein transmembrane 4 alpha [K12387]
- LAPTM5 (102570730): lysosomal protein transmembrane 5 [K12387]
- LAPTM4B (102570118): lysosomal protein transmembrane 4 beta [K12387]
- ABCA2 (102569550): ATP binding cassette subfamily A member 2 [K05642]
- ABCB9 (102570238): ATP binding cassette subfamily B member 9 [K05656]
- CD164 (106737406): CD164 molecule [K06546]
- ENTPD4 (102558389): ectonucleoside triphosphate diphosphohydrolase 4 [K12305; EC 3.6.1.6]
- SORT1 (102560367): sortilin 1 [K12388]
- CLN3 (102567588): CLN3, battenin [K12389]
- CLN5 (102567515): ceroid-lipofuscinosis, neuronal 5 [K12390]
- MFSD8 (102561037): major facilitator superfamily domain containing 8 [K12307]
- 102558466: major facilitator superfamily domain-containing protein 8 [K12307]
- BMS1 (102558169): heparan-alpha-glucosaminide N-acetyltransferase [K10532; EC 2.3.1.78]
- HGSNAT (102567230): heparan-alpha-glucosaminide N-acetyltransferase [K10532; EC 2.3.1.78]
- SUMF1 (102562381): sulfatase modifying factor 1 [K13444; EC 1.8.3.7]
- GNPTAB (102569913): N-acetylglucosamine-1-phosphate transferase alpha and beta subunits [K08239; EC 2.7.8.17]
- GNPTG (102576470): N-acetylglucosamine-1-phosphate transferase gamma subunit [K10087]
- NAGPA (102559983): N-acetylglucosamine-1-phosphodiester alpha-N-acetylglucosaminidase [K01125; EC 3.1.4.45]
- IGF2R (102561234): insulin like growth factor 2 receptor [K06564]
- M6PR (102576143): mannose-6-phosphate receptor, cation dependent [K10089]
- CLTA (102563361): clathrin light chain A [K04644]
- CLTB (102563380): clathrin light chain B [K04645]
- CLTC (102570092): clathrin heavy chain [K04646]
- CLTCL1 (102573001): clathrin heavy chain like 1 [K04646]
- AP1G1 (102561371): adaptor related protein complex 1 gamma 1 subunit [K12391]
- AP1B1 (102558940): adaptor related protein complex 1 beta 1 subunit [K12392]
- AP1M2 (102561685): adaptor related protein complex 1 mu 2 subunit [K12393]
- AP1M1 (106736695): adaptor related protein complex 1 mu 1 subunit [K12393]
- AP1S1 (102560773): AP-1 complex subunit sigma-1A [K12394]
- AP1S2 (102567825): adaptor related protein complex 1 sigma 2 subunit [K12394]
- AP1S3 (102566806): adaptor related protein complex 1 sigma 3 subunit [K12395]
- AP3D1 (102569911): adaptor related protein complex 3 delta 1 subunit [K12396]
- AP3B1 (102570932): adaptor related protein complex 3 beta 1 subunit [K12397]
- AP3B2 (102563947): adaptor related protein complex 3 beta 2 subunit [K12397]
- AP3M2 (102560718): adaptor related protein complex 3 mu 2 subunit [K12398]
- AP3M1 (102569260): adaptor related protein complex 3 mu 1 subunit [K12398]
- AP3S1 (102562306): adaptor related protein complex 3 sigma 1 subunit [K12399]
- 109284860: AP-3 complex subunit sigma-2-like [K12399]
- AP3S2 (109280736): AP-3 complex subunit sigma-2-like [K12399]
- AP4E1 (102565805): adaptor related protein complex 4 epsilon 1 subunit [K12400]
- AP4B1 (102574254): adaptor related protein complex 4 beta 1 subunit [K12401]
- AP4M1 (102559325): AP-4 complex subunit mu-1 [K12402]
- AP4S1 (102566046): adaptor related protein complex 4 sigma 1 subunit [K12403]
- GGA2 (102562572): golgi associated, gamma adaptin ear containing, ARF binding protein 2 [K12404]
- GGA1 (102566552): golgi associated, gamma adaptin ear containing, ARF binding protein 1 [K12404]
- GGA3 (102571655): golgi associated, gamma adaptin ear containing, ARF binding protein 3 [K12404]
- MCOLN1 (102577120): mucolipin 1 [K04992]
- LITAF (102570574): lipopolysaccharide induced TNF factor [K19363]

[Compounds on the reference map, across all species]
ATP; ADP; D-Mannose; D-Mannose 6-phosphate

[Related pathways]
- Other glycan degradation; Glycosaminoglycan degradation; SNARE interactions in vesicular transport; Autophagy - animal; Endocytosis
